Carbohydrate-active enzymes of one genome, by CAZy family (locus or protein name [GenBank protein]).
Glycoside Hydrolases (GH) in 4 proteins; GlycosylTransferases (GT) in 7 proteins; Carbohydrate Esterases (CE) in 1 proteins; Carbohydrate-Binding Modules (CBM) in 4 proteins

GH77 (1): L2B8200_00088 [CCP51376.1]
GH171 (1): L2B8200_00634 [CCP51901.1]
GT5 (1): L2B8200_00846 [CCP52097.1]
GT19 (1): L2B8200_00425 [CCP51701.1]
GT28 (1): L2B8200_00809 [CCP52060.1]
GT30 (1): L2B8200_00211 [CCP51493.1]
GT35 (1): L2B8200_00253 [CCP51533.1]
GT119 (2): L2B8200_00808 [CCP52059.1]; L2B8200_00766 [CCP52025.1]
CE11 (1): L2B8200_00559 [CCP51828.1]
CBM48+GH13 (2): L2B8200_00044 [CCP51333.1]; L2B8200_00925 [CCP52172.1]
CBM50 (1): L2B8200_00629 [CCP51897.1]
CBM50+CBM50 (1): L2B8200_00807 [CCP52058.1]

Together, these records describe Chlamydia trachomatis L2b/8200/07.